Tetrahydrofolate biosynthesis in Campylobacter showae RM3277

Class: Cofactor biosynthesis. Proteins placed by automatic annotation (unreviewed entries).

Other members. Genes: folC (CAMSH0001_1758, C6RD42), folK (CAMSH0001_2109, C6REL7)
